# Phenylalanine, tyrosine and tryptophan biosynthesis - Cyanobacterium aponinum
KEGG pathway can00400
Organism: Cyanobacterium aponinum (Prokaryotes > Bacteria > Cyanobacteriota > Cyanobacterium)
Genes are placed on KEGG's reference pathway by orthology. The organism may not use every step.
Class: Metabolism > Amino acid metabolism

## Tryptophan biosynthesis, chorismate => tryptophan (module M00023, complete in this genome)
Step 1: Chorismate => Anthranilate. Chorismate + Ammonia <=> Anthranilate + Pyruvate + H2O (R00985, EC 4.1.3.27). Catalysed by anthranilate synthase component I: Cyan10605_1940; anthranilate synthase component II: Cyan10605_0971. Alternatively: Chorismate + L-Glutamine <=> Anthranilate + Pyruvate + L-Glutamate (R00986, EC 4.1.3.27). Catalysed by anthranilate synthase component I: Cyan10605_1940; anthranilate synthase component II: Cyan10605_0971.
Step 2: Anthranilate <=> N-(5-Phospho-D-ribosyl)anthranilate. N-(5-Phospho-D-ribosyl)anthranilate + Diphosphate <=> Anthranilate + 5-Phospho-alpha-D-ribose 1-diphosphate (R01073, EC 2.4.2.18). Catalysed by anthranilate phosphoribosyltransferase: Cyan10605_1304.
Step 3: N-(5-Phospho-D-ribosyl)anthranilate <=> 1-(2-Carboxyphenylamino)-1-deoxy-D-ribulose 5-phosphate (R03509, EC 5.3.1.24). Catalysed by phosphoribosylanthranilate isomerase: Cyan10605_0793.
Step 4: 1-(2-Carboxyphenylamino)-1-deoxy-D-ribulose 5-phosphate <=> Indoleglycerol phosphate. 1-(2-Carboxyphenylamino)-1-deoxy-D-ribulose 5-phosphate <=> Indoleglycerol phosphate + CO2 + H2O (R03508, EC 4.1.1.48). Catalysed by indole-3-glycerol phosphate synthase: Cyan10605_1679.
Step 5: Indoleglycerol phosphate <=> L-Tryptophan. L-Serine + Indoleglycerol phosphate <=> L-Tryptophan + D-Glyceraldehyde 3-phosphate + H2O (R02722, EC 4.2.1.20). Catalysed by tryptophan synthase alpha chain: Cyan10605_2083; tryptophan synthase beta chain: Cyan10605_2813.

## Shikimate pathway, phosphoenolpyruvate + erythrose-4P => chorismate (module M00022, partly present)
Step 1: Phosphoenolpyruvate + D-Erythrose 4-phosphate => 2-Dehydro-3-deoxy-D-arabino-heptonate 7-phosphate. Phosphoenolpyruvate + D-Erythrose 4-phosphate + H2O <=> 2-Dehydro-3-deoxy-D-arabino-heptonate 7-phosphate + Orthophosphate (R01826, EC 2.5.1.54). Catalysed by 3-deoxy-7-phosphoheptulonate synthase: Cyan10605_2512.
Step 2: 2-Dehydro-3-deoxy-D-arabino-heptonate 7-phosphate => 3-Dehydroquinate. 2-Dehydro-3-deoxy-D-arabino-heptonate 7-phosphate <=> 3-Dehydroquinate + Orthophosphate (R03083, EC 4.2.3.4). Catalysed by 3-dehydroquinate synthase: Cyan10605_1573.
Step 3: 3-Dehydroquinate <=> 3-Dehydroshikimate. 3-Dehydroquinate <=> 3-Dehydroshikimate + H2O (R03084, EC 4.2.1.10). Catalysed by 3-dehydroquinate dehydratase II: Cyan10605_2190.
Step 4: 3-Dehydroshikimate <=> Shikimate. Reaction R02413. No gene is listed for this step.
Step 5: Shikimate => Shikimate 3-phosphate. ATP + Shikimate <=> ADP + Shikimate 3-phosphate (R02412, EC 2.7.1.71). Catalysed by shikimate kinase: Cyan10605_1620.
Step 6: Shikimate 3-phosphate <=> 5-O-(1-Carboxyvinyl)-3-phosphoshikimate. Phosphoenolpyruvate + Shikimate 3-phosphate <=> Orthophosphate + 5-O-(1-Carboxyvinyl)-3-phosphoshikimate (R03460, EC 2.5.1.19). Catalysed by 3-phosphoshikimate 1-carboxyvinyltransferase: Cyan10605_3432.
Step 7: 5-O-(1-Carboxyvinyl)-3-phosphoshikimate => Chorismate. 5-O-(1-Carboxyvinyl)-3-phosphoshikimate <=> Chorismate + Orthophosphate (R01714, EC 4.2.3.5). Catalysed by chorismate synthase: Cyan10605_2524.

## Phenylalanine biosynthesis, chorismate => phenylpyruvate => phenylalanine (module M00024, partly present)
Step 1: Chorismate <=> Prephenate (R01715, EC 5.4.99.5). Catalysed by chorismate mutase: Cyan10605_0706.
Step 2: Prephenate => Phenylpyruvate. Prephenate <=> Phenylpyruvate + H2O + CO2 (R01373, EC 4.2.1.51). Catalysed by prephenate dehydratase: Cyan10605_1348.
Step 3: Phenylpyruvate <=> L-Phenylalanine. L-Phenylalanine + 2-Oxoglutarate <=> Phenylpyruvate + L-Glutamate (R00694, EC 2.6.1.1, 2.6.1.9). Catalysed by aspartate aminotransferase: Cyan10605_2267; histidinol-phosphate aminotransferase: Cyan10605_0895.

## Further reactions
  3-(4-Hydroxyphenyl)pyruvate <=> L-Tyrosine. L-Tyrosine + 2-Oxoglutarate <=> 3-(4-Hydroxyphenyl)pyruvate + L-Glutamate (R00734, EC 2.6.1.1, 2.6.1.9). Catalysed by aspartate aminotransferase: Cyan10605_2267; histidinol-phosphate aminotransferase: Cyan10605_0895.
  L-Arogenate => L-Tyrosine. L-Arogenate + NADP+ <=> L-Tyrosine + CO2 + NADPH + H+ (R00733, EC 1.3.1.78). Catalysed by arogenate dehydrogenase (NADP+): Cyan10605_0182.
  L-Arogenate => L-Phenylalanine. L-Arogenate <=> L-Phenylalanine + H2O + CO2 (R00691, EC 4.2.1.51). Catalysed by prephenate dehydratase: Cyan10605_1348.
  Indoleglycerol phosphate <=> Indole. Indoleglycerol phosphate <=> Indole + D-Glyceraldehyde 3-phosphate (R02340, EC 4.2.1.20). Catalysed by tryptophan synthase alpha chain: Cyan10605_2083; tryptophan synthase beta chain: Cyan10605_2813.
  Indole => L-Tryptophan. L-Serine + Indole <=> L-Tryptophan + H2O (R00674, EC 4.2.1.20). Catalysed by tryptophan synthase alpha chain: Cyan10605_2083; tryptophan synthase beta chain: Cyan10605_2813.

## Modules complete in this genome
  Tryptophan biosynthesis, chorismate => tryptophan (M00023)
